Organism: Hymenobacter wooponensis. Proteins placed by automatic annotation (unreviewed entries).

Sub-pathway: GMP from XMP (L-Gln route)
Step 1 of 1: GMP synthase (glutamine-hydrolyzing) (EC 6.3.5.2). Genes: guaA (EU557_00260, A0A4Z0MS31)
  XMP + L-glutamine + ATP + H2O = GMP + L-glutamate + AMP + diphosphate + 2 H(+) [RHEA:11680]

Pathway: GMP biosynthesis (purine metabolism) in Hymenobacter wooponensis.
